One subsystem of AGORA2 Actinomyces naeslundii ERR2221356, a genome-scale metabolic model of Actinomyces naeslundii ERR2221356, version 2.01: 7 reactions and 6 genes.

1. hydroxyethylthiazole kinase, EC 2.7.1.50
   4-Methyl-5-(2-hydroxyethyl)-thiazole + ATP → 4-Methyl-5-(2-phosphoethyl)-thiazole + ADP + H+  (cytosol)
   Genes: ERR2221356.contigs.RAST.CDS.2481
   MetaNetX MNXR2946

2. thiamine-phosphate diphosphorylase, EC 2.5.1.3
   2-Methyl-4-amino-5-hydroxymethylpyrimidine diphosphate + 4-Methyl-5-(2-phosphoethyl)-thiazole + H+ → Diphosphate + Thiamin monophosphate  (cytosol)
   Genes: ERR2221356.contigs.RAST.CDS.2480
   MetaNetX MNXR55960

3. thiamine-phosphate kinase, EC 2.7.4.16
   ATP + Thiamin monophosphate → ADP + Thiamine diphosphate  (cytosol)
   Genes: ERR2221356.contigs.RAST.CDS.2639

4. hydroxymethylpyrimidine kinase (ATP), EC 2.7.1.49
   4-Amino-5-hydroxymethyl-2-methylpyrimidine + ATP → 4-Amino-2-methyl-5-phosphomethylpyrimidine + ADP + H+  (cytosol)
   Genes: ERR2221356.contigs.RAST.CDS.2479
   MetaNetX MNXR2985

5. phosphomethylpyrimidine kinase, EC 2.7.4.7
   4-Amino-2-methyl-5-phosphomethylpyrimidine + ATP → 2-Methyl-4-amino-5-hydroxymethylpyrimidine diphosphate + ADP  (cytosol)
   Genes: ERR2221356.contigs.RAST.CDS.2479
   MetaNetX MNXR69768

6. thiazole phosphate synthesis
   ATP + L-cysteine + 1-deoxy-D-xylulose 5-phosphate + L-tyrosine → 4-Hydroxy-benzyl alcohol + 4-Methyl-5-(2-phosphoethyl)-thiazole + L-alanine + AMP + CO2 + H2O + H+ + Diphosphate  (cytosol)
   Genes: unknown gene and ERR2221356.contigs.RAST.CDS.1026 and unknown genes and ERR2221356.contigs.RAST.CDS.875 and unknown gene
   MetaNetX MNXR69971

7. Thiamin Pyrophosphokinase (Ec 2.7.6.2)
   ATP + Thiamin → AMP + H+ + Thiamine diphosphate  (cytosol)
   KEGG R00619; MetaNetX MNXR104886

Subsystem: Thiamine metabolism